Organism: Rattus norvegicus (translated from human by orthology)

Regulation collected from pathway and interaction resources:
- Marchf9 inhibits [this gene product] [SIGNOR; PMID 19457934]
- A6K2T4 induces transcription of [this gene product] [ENCODE-distal, ENCODE-proximal, KEGG, TRRUST, DoRothEA confidence A; PMID 11258423]
- Ilf3 regulates transcription of [this gene product] [TRRUST; PMID 7651394]
- Rfxank induces transcription of [this gene product] [TRRUST; PMID 11258423]
- Rfxap induces transcription of [this gene product] [TRRUST; PMID 11258423]
- Transcription factors without a cited paper, each regulates transcription of [this gene product]: Nfya [HOCOMOCO, JASPAR, KEGG, DoRothEA confidence C]; Nfyc [HOCOMOCO, KEGG, DoRothEA confidence C]
- Binding partners, no direction known: Aplp1 [HPRD, SPIKE; PMID 16169070]; Cd74 [HINT, HPRD, IntAct, Lit-BM-17, Macrophage, SPIKE; PMID 16242130, 28364043, 38687785, 25241761, 2391366]; Hcrt [HINT, SPIKE; PMID 14769912, 33961781, 17145710]; Lrif1 [HPRD, SPIKE; PMID 16169070]; Sh3gl2 [HPRD, SPIKE; PMID 16169070, 16713569]; Tle1 [HPRD, SPIKE; PMID 16169070]; Unc119 [HPRD, SPIKE; PMID 16169070]

Target: A0A023ILS4
Identifier: A0A023ILS4